Pathway: Peroxisome - Chromobacterium subtsugae
KEGG pathway csut04146
Organism: Chromobacterium subtsugae (Prokaryotes > Bacteria > Betaproteobacteria > Chromobacterium)
Derived from the reference map by orthology, which does not show that the pathway is active here.
Only part of this genome's gene assignments is listed here.
Class: Cellular Processes > Transport and catabolism

[Genes]
* U6115_17605: long-chain-fatty-acid--CoA ligase [K01897; EC 6.2.1.3]
* U6115_20835: long-chain fatty acid--CoA ligase [K01897; EC 6.2.1.3]
* nudC (U6115_09910): NAD+ diphosphatase [K03426; EC 3.6.1.22]
* U6115_06600: catalase [K03781; EC 1.11.1.6]
